pyruvate fermentation to (S)-lactate

Organism: Setaria italica
Source: SetariaCyc table of 20230103 (computationally predicted pathway/genome database)

Reaction steps:
1. pyruvate + NADH + H+ <=> (S)-lactate + NAD+ (EC 1.1.1.27; L-LACTATE-DEHYDROGENASE-RXN)
   enzyme: L-lactate dehydrogenase, encoded by Seita.1G004400, Seita.1G004300

Genes (2): Seita.1G004400, Seita.1G004300

Identifier: PWY-5481
Synonyms: pyruvic acid fermentation to L-lactic acid
Pathway class: Pyruvate Fermentation to Lactate
Evidence in the reference record: computational

Summary (from the reference record of this pathway):
Pyruvate, the final product of glycolysis, is often converted to lactate in the absence of oxygen. The reaction helps the organism alleviate excess of reducing power in the form of NADH. The enzyme catalyzing this reaction, lactate dehydrogenase, is found in most organisms, including both prokaryotes and eukaryotes. Although there is evidence for protein with similarity to lactate dehydrogenase in Arabidopsis, the biochemical activity and biological importance of this enzyme has not been characterized in this species. But, there is evidence that lactose dehydrogenase transcripts are up-regulated in other plant species, such as tomato, under anoxic conditions. An accompanying rise in lactate dehydrogenase activity occurs under these conditions [PMID 9426593]. pyruvate, the final product of glycolysis, is often converted to lactate in the absence of oxygen. The reaction helps the organism alleviate excess of reducing power in the form of NADH. The enzyme catalyzing this reaction, lactate dehydrogenase, is found in most organisms, including both prokaryotes and eukaryotes.
